EMBL GEMs Herbaspirillum frisingense AA6: Transport, Inner Membrane (part 1 of 2)
Organism: Herbaspirillum frisingense AA6
193 reactions and 146 genes.
The model file names no subsystems; reactions are grouped by the subsystem or pathway that their identifiers have in BiGG, VMH, KEGG or MetaCyc, so a group may be only a fragment of its pathway.

1. 2-Acyl-sn-glycero-3-phosphatidate (n-C12:0) transporter via facilitated diffusion (periplasm)
   2-dodecanoyl-sn-glycerol 3-phosphate [periplasm] => 2-dodecanoyl-sn-glycerol 3-phosphate [cytosol]
   Genes: WP_079215156.1

2. 2-Acyl-sn-glycero-3-phosphatidate (n-C14:0) transporter via facilitated diffusion (periplasm)
   2-tetradecanoyl-sn-glycerol 3-phosphate [periplasm] => 2-tetradecanoyl-sn-glycerol 3-phosphate [cytosol]
   Genes: WP_079215156.1

3. 2-Acyl-sn-glycero-3-phosphatidate (n-C14:1) transporter via facilitated diffusion (periplasm)
   2-tetradec-7-enoyl-sn-glycerol 3-phosphate [periplasm] => 2-tetradec-7-enoyl-sn-glycerol 3-phosphate [cytosol]
   Genes: WP_079215156.1

4. 2-Acyl-sn-glycero-3-phosphatidate (n-C16:0) transporter via facilitated diffusion (periplasm)
   2-hexadecanoyl-sn-glycerol 3-phosphate [periplasm] => 2-hexadecanoyl-sn-glycerol 3-phosphate [cytosol]
   Genes: WP_079215156.1

5. 2-Acyl-sn-glycero-3-phosphatidate (n-C16:1) transporter via facilitated diffusion (periplasm)
   2-hexadec-9-enoyl-sn-glycerol 3-phosphate [periplasm] => 2-hexadec-9-enoyl-sn-glycerol 3-phosphate [cytosol]
   Genes: WP_079215156.1

6. 2-Acyl-sn-glycero-3-phosphatidate (n-C18:0) transporter via facilitated diffusion (periplasm)
   2-octadecanoyl-sn-glycerol 3-phosphate [periplasm] => 2-octadecanoyl-sn-glycerol 3-phosphate [cytosol]
   Genes: WP_079215156.1

7. 2-Acyl-sn-glycero-3-phosphatidate (n-C18:1) transporter via facilitated diffusion (periplasm)
   2-octadec-11-enoyl-sn-glycerol 3-phosphate [periplasm] => 2-octadec-11-enoyl-sn-glycerol 3-phosphate [cytosol]
   Genes: WP_079215156.1

8. 2-Acyl-sn-glycero-3-phosphoethanolamine (n-C12:0) transporter via facilitated diffusion (periplasm)
   2-Acyl-sn-glycero-3-phosphoethanolamine (n-C12:0) [periplasm] => 2-Acyl-sn-glycero-3-phosphoethanolamine (n-C12:0) [cytosol]
   Genes: WP_079215156.1

9. 2-Acyl-sn-glycero-3-phosphoethanolamine (n-C14:0) transporter via facilitated diffusion (periplasm)
   2-Acyl-sn-glycero-3-phosphoethanolamine (n-C14:0) [periplasm] => 2-Acyl-sn-glycero-3-phosphoethanolamine (n-C14:0) [cytosol]
   Genes: WP_079215156.1

10. 2-Acyl-sn-glycero-3-phosphoethanolamine (n-C14:1) transporter via facilitated diffusion (periplasm)
   2-Acyl-sn-glycero-3-phosphoethanolamine (n-C14:1) [periplasm] => 2-Acyl-sn-glycero-3-phosphoethanolamine (n-C14:1) [cytosol]
   Genes: WP_079215156.1

11. 2-Acyl-sn-glycero-3-phosphoethanolamine (n-C16:0) transporter via facilitated diffusion (periplasm)
   2-Acyl-sn-glycero-3-phosphoethanolamine (n-C16:0) [periplasm] => 2-Acyl-sn-glycero-3-phosphoethanolamine (n-C16:0) [cytosol]
   Genes: WP_079215156.1

12. 2-Acyl-sn-glycero-3-phosphoethanolamine (n-C16:1) transporter via facilitated diffusion (periplasm)
   2-Acyl-sn-glycero-3-phosphoethanolamine (n-C16:1) [periplasm] => 2-Acyl-sn-glycero-3-phosphoethanolamine (n-C16:1) [cytosol]
   Genes: WP_079215156.1

13. 2-Acyl-sn-glycero-3-phosphoethanolamine (n-C18:0) transporter via facilitated diffusion (periplasm)
   2-Acyl-sn-glycero-3-phosphoethanolamine (n-C18:0) [periplasm] => 2-Acyl-sn-glycero-3-phosphoethanolamine (n-C18:0) [cytosol]
   Genes: WP_079215156.1

14. 2-Acyl-sn-glycero-3-phosphoethanolamine (n-C18:1) transporter via facilitated diffusion (periplasm)
   2-Acyl-sn-glycero-3-phosphoethanolamine (n-C18:1) [periplasm] => 2-Acyl-sn-glycero-3-phosphoethanolamine (n-C18:1) [cytosol]
   Genes: WP_079215156.1

15. 2-Acyl-sn-glycero-3-phosphoglycerol (n-C12:0) transporter via facilitated diffusion (periplasm)
   2-Acyl-sn-glycero-3-phosphoglycerol (n-C12:0) [periplasm] => 2-Acyl-sn-glycero-3-phosphoglycerol (n-C12:0) [cytosol]
   Genes: WP_079215156.1

16. 2-Acyl-sn-glycero-3-phosphoglycerol (n-C14:0) transporter via facilitated diffusion (periplasm)
   2-Acyl-sn-glycero-3-phosphoglycerol (n-C14:0) [periplasm] => 2-Acyl-sn-glycero-3-phosphoglycerol (n-C14:0) [cytosol]
   Genes: WP_079215156.1

17. 2-Acyl-sn-glycero-3-phosphoglycerol (n-C14:1) transporter via facilitated diffusion (periplasm)
   2-Acyl-sn-glycero-3-phosphoglycerol (n-C14:1) [periplasm] => 2-Acyl-sn-glycero-3-phosphoglycerol (n-C14:1) [cytosol]
   Genes: WP_079215156.1

18. 2-Acyl-sn-glycero-3-phosphoglycerol (n-C16:0) transporter via facilitated diffusion (periplasm)
   2-Acyl-sn-glycero-3-phosphoglycerol (n-C16:0) [periplasm] => 2-Acyl-sn-glycero-3-phosphoglycerol (n-C16:0) [cytosol]
   Genes: WP_079215156.1

19. 2-Acyl-sn-glycero-3-phosphoglycerol (n-C16:1) transporter via facilitated diffusion (periplasm)
   2-Acyl-sn-glycero-3-phosphoglycerol (n-C16:1) [periplasm] => 2-Acyl-sn-glycero-3-phosphoglycerol (n-C16:1) [cytosol]
   Genes: WP_079215156.1

20. 2-Acyl-sn-glycero-3-phosphoglycerol (n-C18:0) transporter via facilitated diffusion (periplasm)
   2-Acyl-sn-glycero-3-phosphoglycerol (n-C18:0) [periplasm] => 2-Acyl-sn-glycero-3-phosphoglycerol (n-C18:0) [cytosol]
   Genes: WP_079215156.1

21. 2-Acyl-sn-glycero-3-phosphoglycerol (n-C18:1) transporter via facilitated diffusion (periplasm)
   2-Acyl-sn-glycero-3-phosphoglycerol (n-C18:1) [periplasm] => 2-Acyl-sn-glycero-3-phosphoglycerol (n-C18:1) [cytosol]
   Genes: WP_079215156.1

22. 2DHGLCNkt tpp
   H+ [periplasm] + 2-Dehydro-D-gluconate [periplasm] => H+ [cytosol] + 2-Dehydro-D-gluconate [cytosol]

23. 3,4DHBZ1t LPAREN pp RPAREN
   H+ [periplasm] + 3,4-Dihydroxybenzoate [periplasm] <=> H+ [cytosol] + 3,4-Dihydroxybenzoate [cytosol]
   Genes: WP_079218516.1

24. H+/Isovalerate symport (periplasm)
   H+ [periplasm] + 3-Methylbutanoic acid [periplasm] => H+ [cytosol] + 3-Methylbutanoic acid [cytosol]
   Genes: WP_079216775.1

25. Na+/Isovalerate symport (periplasm)
   Sodium [periplasm] + 3-Methylbutanoic acid [periplasm] => Sodium [cytosol] + 3-Methylbutanoic acid [cytosol]
   Genes: WP_079216775.1

26. 3OXOADPt LPAREN pp RPAREN
   H+ [periplasm] + 3-Oxoadipate [periplasm] <=> H+ [cytosol] + 3-Oxoadipate [cytosol]
   Genes: WP_079218819.1

27. 4 hydroxyphenylacetate transport in via proton symport periplasm
   H+ [periplasm] + 4-Hydroxyphenylacetate [periplasm] => H+ [cytosol] + 4-Hydroxyphenylacetate [cytosol]
   Genes: WP_079214478.1 or WP_079215740.1 or WP_079215904.1 or WP_079216846.1 or WP_079218025.1 or WP_079219289.1

28. Acetate reversible transport via proton symport (periplasm)
   Acetate [periplasm] + H+ [periplasm] <=> Acetate [cytosol] + H+ [cytosol]
   Genes: WP_079214751.1 or WP_079216775.1

29. Na+/Acetate symport (periplasm)
   Acetate [periplasm] + Sodium [periplasm] <=> Acetate [cytosol] + Sodium [cytosol]
   Genes: WP_079216775.1

30. Adenine transport via proton symport (reversible) (periplasm)
   Adenine [periplasm] + H+ [periplasm] <=> Adenine [cytosol] + H+ [cytosol]
   Genes: WP_079215677.1

31. 2-oxoglutarate reversible transport via symport (periplasm)
   2-Oxoglutarate [periplasm] + H+ [periplasm] <=> 2-Oxoglutarate [cytosol] + H+ [cytosol]
   Genes: WP_079214842.1 or WP_079218819.1

32. L-alanine transport via ABC system (periplasm)
   ATP [cytosol] + H2O [cytosol] + L-Alanine [periplasm] => ADP [cytosol] + L-Alanine [cytosol] + H+ [cytosol] + Phosphate [cytosol]
   Genes: (WP_079214301.1 and WP_079214302.1 and WP_079214303.1 and WP_079214304.1 and WP_079219016.1) or (WP_079214301.1 and WP_079214303.1 and WP_079214304.1 and WP_079217519.1 and WP_079219016.1) or (WP_079214302.1 and WP_079214303.1 and WP_079214304.1 and WP_079216868.1 and WP_079219016.1) or (WP_079214302.1 and WP_079214303.1 and WP_079214304.1 and WP_079218685.1 and WP_079219016.1) or (WP_079216338.1 and WP_079216340.1 and WP_079216342.1 and WP_079217586.1 and WP_079219187.1)

33. D-alanyl-D-alanine (DalaDala) transport via ABC system (periplasm)
   ATP [cytosol] + H2O [cytosol] + D-Alanyl-D-alanine [periplasm] => ADP [cytosol] + D-Alanyl-D-alanine [cytosol] + H+ [cytosol] + Phosphate [cytosol]
   Genes: (WP_079215433.1 and WP_079215436.1 and WP_079215635.1 and WP_079215636.1 and WP_079215663.1) or (WP_079215433.1 and WP_079215634.1 and WP_079215635.1 and WP_079215636.1 and WP_079215663.1) or (WP_079215433.1 and WP_079215635.1 and WP_079215636.1 and WP_079215663.1 and WP_079217530.1) or (WP_079215634.1 and WP_079215636.1 and WP_079215663.1 and WP_079215665.1 and WP_079215667.1)

34. L-alanine transport in via proton symport (periplasm)
   L-Alanine [periplasm] + H+ [periplasm] => L-Alanine [cytosol] + H+ [cytosol]
   Genes: WP_079218973.1

35. Allantoin transport in via proton symport (periplasm)
   Allantoin [periplasm] + H+ [periplasm] <=> Allantoin [cytosol] + H+ [cytosol]
   Genes: WP_079217990.1

36. L-arabinose transport via proton antiport (periplasm)
   L-Arabinose [cytosol] + H+ [periplasm] => H+ [cytosol] + L-Arabinose [periplasm]
   Genes: WP_079217465.1

37. L-arginine transport via ABC system (periplasm), EC 3.6.3.21
   ATP [cytosol] + H2O [cytosol] + L-Arginine [periplasm] => ADP [cytosol] + L-Arginine [cytosol] + H+ [cytosol] + Phosphate [cytosol]
   Genes: WP_079215005.1 and WP_079217993.1

38. Arsenite efflux via ATP hydrolysis (periplasm), EC 3.6.3.16
   Arsenite [cytosol] + ATP [cytosol] + H2O [cytosol] => ADP [cytosol] + H+ [cytosol] + Phosphate [cytosol] + Arsenite [periplasm]
   Genes: WP_079217782.1

39. Arsenate reversible transport via symport (periplasm)
   H+ [periplasm] + Arsenate [periplasm] <=> Arsenate [cytosol] + H+ [cytosol]
   Genes: WP_079215220.1

40. L-aspartate transport via ABC system (periplasm), EC 3.6.3.21
   ATP [cytosol] + H2O [cytosol] + L-Aspartate [periplasm] => ADP [cytosol] + L-Aspartate [cytosol] + H+ [cytosol] + Phosphate [cytosol]
   Genes: (WP_008331909.1 and WP_079216558.1 and WP_079216560.1 and WP_079216564.1) or (WP_008331909.1 and WP_079216560.1 and WP_079218289.1 and WP_079218291.1)

41. Aspartate transport via proton symport (2 H) (periplasm)
   L-Aspartate [periplasm] + 2 H+ [periplasm] => L-Aspartate [cytosol] + 2 H+ [cytosol]
   Genes: WP_079214751.1

42. L-aspartate transport in via proton symport (periplasm)
   L-Aspartate [periplasm] + H+ [periplasm] => L-Aspartate [cytosol] + H+ [cytosol]
   Genes: WP_079218318.1

43. Butanol transport via proton symport (periplasm)
   H+ [periplasm] + Butanol [periplasm] <=> H+ [cytosol] + Butanol [cytosol]

44. Butanesulfonate transport via ABC system (periplasm)
   ATP [cytosol] + H2O [cytosol] + Butanesulfonate [periplasm] => ADP [cytosol] + Butanesulfonate [cytosol] + H+ [cytosol] + Phosphate [cytosol]
   Genes: (WP_079214289.1 and WP_079214290.1 and WP_079216764.1) or (WP_079215752.1 and WP_079217065.1 and WP_079217066.1)

45. Butyrate transport via proton symport, reversible (periplasm)
   Butyrate (n-C4:0) [periplasm] + H+ [periplasm] <=> Butyrate (n-C4:0) [cytosol] + H+ [cytosol]
   Genes: WP_079216775.1

46. Butyrate transport via sodium symport (periplasm)
   Butyrate (n-C4:0) [periplasm] + Sodium [periplasm] => Butyrate (n-C4:0) [cytosol] + Sodium [cytosol]
   Genes: WP_079216775.1

47. Benzoate transport in via proton symport (periplasm)
   H+ [periplasm] + Benzoate [periplasm] => H+ [cytosol] + Benzoate [cytosol]
   Genes: WP_079214751.1

48. Catechol transport via diffusion   periplasm
   Catechol [periplasm] <=> Catechol [cytosol]

49. L-Cysteinylglycine (Cys-Gly) transport via ABC system (periplasm)
   ATP [cytosol] + H2O [cytosol] + Cys-Gly [periplasm] => ADP [cytosol] + Cys-Gly [cytosol] + H+ [cytosol] + Phosphate [cytosol]
   Genes: (WP_079215433.1 and WP_079215436.1 and WP_079215635.1 and WP_079215636.1 and WP_079215663.1) or (WP_079215433.1 and WP_079215634.1 and WP_079215635.1 and WP_079215636.1 and WP_079215663.1) or (WP_079215433.1 and WP_079215635.1 and WP_079215636.1 and WP_079215663.1 and WP_079217530.1) or (WP_079215634.1 and WP_079215636.1 and WP_079215663.1 and WP_079215665.1 and WP_079215667.1)

50. Choline transport via ABC system (periplasm)
   ATP [cytosol] + H2O [cytosol] + Choline [periplasm] => ADP [cytosol] + Choline [cytosol] + H+ [cytosol] + Phosphate [cytosol]
   Genes: (WP_079214337.1 and WP_079214338.1 and WP_079214340.1) or (WP_079214338.1 and WP_079214339.1 and WP_079214340.1)

51. CITt kt
   Citrate [periplasm] + H+ [periplasm] => Citrate [cytosol] + H+ [cytosol]
   Genes: WP_079215070.1 or WP_079217208.1

52. CO2 transporter via diffusion (periplasm)
   CO2 [periplasm] <=> CO2 [cytosol]
   Genes: none (spontaneous)

53. L-carnitine transport via ABC system (periplasm)
   ATP [cytosol] + H2O [cytosol] + L-Carnitine [periplasm] => ADP [cytosol] + L-Carnitine [cytosol] + H+ [cytosol] + Phosphate [cytosol]
   Genes: (WP_079214337.1 and WP_079214338.1 and WP_079214340.1) or (WP_079214338.1 and WP_079214339.1 and WP_079214340.1)

54. L-carnitine outward transport (H+ antiport)
   L-Carnitine [periplasm] + H+ [periplasm] <=> L-Carnitine [cytosol] + H+ [cytosol]
   Genes: WP_079215068.1 or WP_079218405.1

55. D-carnitine outward transport (H+ antiport)
   D-Carnitine [periplasm] + H+ [periplasm] <=> D-Carnitine [cytosol] + H+ [cytosol]
   Genes: WP_079215068.1 or WP_079218405.1

56. Crotonobetaine transport via ABC system (periplasm)
   ATP [cytosol] + H2O [cytosol] + Crotonobetaine [periplasm] => ADP [cytosol] + Crotonobetaine [cytosol] + H+ [cytosol] + Phosphate [cytosol]

57. Cronobetaine outward transport (H+ antiport)
   Crotonobetaine [periplasm] + H+ [periplasm] <=> Crotonobetaine [cytosol] + H+ [cytosol]
   Genes: WP_079215068.1 or WP_079218405.1

58. Cyanate transport via proton symport (periplasm)
   Cyanate [periplasm] + H+ [periplasm] => Cyanate [cytosol] + H+ [cytosol]
   Genes: WP_079218017.1

59. D-alanine transport in via proton symport (periplasm)
   D-Alanine [periplasm] + H+ [periplasm] => D-Alanine [cytosol] + H+ [cytosol]
   Genes: WP_079218973.1

60. D-lactate transport via proton symport (periplasm)
   H+ [periplasm] + D-Lactate [periplasm] <=> H+ [cytosol] + D-Lactate [cytosol]
   Genes: WP_079216217.1

61. Ethanesulfonate transport via ABC system (periplasm)
   ATP [cytosol] + H2O [cytosol] + Ethanesulfonate [periplasm] => ADP [cytosol] + Ethanesulfonate [cytosol] + H+ [cytosol] + Phosphate [cytosol]
   Genes: (WP_079214227.1 and WP_079219009.1 and WP_079219010.1) or (WP_079214287.1 and WP_079214289.1 and WP_079214290.1) or (WP_079214289.1 and WP_079214290.1 and WP_079216764.1) or (WP_079215752.1 and WP_079217065.1 and WP_079217066.1)

62. Ethanol reversible transport via diffusion (periplasm)
   Ethanol [periplasm] <=> Ethanol [cytosol]
   Genes: none (spontaneous)

63. Fatty-acid--CoA ligase (isobutanoate transport via vectoral Co-A coupling)
   ATP [cytosol] + CoA [cytosol] + H+ [periplasm] + Isobutyrate [periplasm] => AMP [cytosol] + H+ [cytosol] + Diphosphate [cytosol] + Isobutyryl-CoA [cytosol]
   Genes: WP_079214643.1

64. Fatty-acid--CoA ligase (butanoate transport via vectoral Co-A coupling)
   ATP [cytosol] + CoA [cytosol] + Butyrate (n-C4:0) [periplasm] + H+ [periplasm] => AMP [cytosol] + Butanoyl-CoA [cytosol] + H+ [cytosol] + Diphosphate [cytosol]
   Genes: WP_079214643.1

65. Fatty-acid--CoA ligase (isovalerate transport via vectoral Co-A coupling)
   ATP [cytosol] + CoA [cytosol] + H+ [periplasm] + 3-Methylbutanoic acid [periplasm] => AMP [cytosol] + H+ [cytosol] + Diphosphate [cytosol] + Isovaleryl-CoA [cytosol]
   Genes: WP_079214643.1

66. Iron (III) transport via ABC system (GTP) (periplasm)
   GTP [cytosol] + H2O [cytosol] + Fe3+ [periplasm] => Fe3+ [cytosol] + GDP [cytosol] + H+ [cytosol] + Phosphate [cytosol]
   Genes: WP_079215336.1

67. Enterochelin transport (secretion)
   Enterochelin [cytosol] + H+ [periplasm] => H+ [cytosol] + Enterochelin [periplasm]

68. Fumarate transport via proton symport (2 H) (periplasm)
   Fumarate [periplasm] + 2 H+ [periplasm] => Fumarate [cytosol] + 2 H+ [cytosol]
   Genes: WP_079214751.1

69. Sn-glycerol-3-phosphocholine transport via ABC system (periplasm)
   ATP [cytosol] + H2O [cytosol] + Sn-Glycero-3-phosphocholine [periplasm] => ADP [cytosol] + Sn-Glycero-3-phosphocholine [cytosol] + H+ [cytosol] + Phosphate [cytosol]
   Genes: WP_079218338.1 and WP_079218339.1 and WP_079218340.1 and WP_079218341.1

70. Sn-glycerol-3-phosphoethanolamine transport via ABC system (periplasm)
   ATP [cytosol] + H2O [cytosol] + Sn-Glycero-3-phosphoethanolamine [periplasm] => ADP [cytosol] + Sn-Glycero-3-phosphoethanolamine [cytosol] + H+ [cytosol] + Phosphate [cytosol]
   Genes: WP_079218338.1 and WP_079218339.1 and WP_079218340.1 and WP_079218341.1

71. Sn-glycerol-3-phosphoglycerol transport via ABC system (periplasm)
   ATP [cytosol] + H2O [cytosol] + Glycerophosphoglycerol [periplasm] => ADP [cytosol] + Glycerophosphoglycerol [cytosol] + H+ [cytosol] + Phosphate [cytosol]
   Genes: WP_079218338.1 and WP_079218339.1 and WP_079218340.1 and WP_079218341.1

72. Sn-glycerol-3-phosphoethanolamine transport via ABC system (periplasm)
   ATP [cytosol] + H2O [cytosol] + Sn-Glycero-3-phospho-1-inositol [periplasm] => ADP [cytosol] + Sn-Glycero-3-phospho-1-inositol [cytosol] + H+ [cytosol] + Phosphate [cytosol]
   Genes: WP_079218338.1 and WP_079218339.1 and WP_079218340.1 and WP_079218341.1

73. Sn-glycerol-3-phosphoserine transport via ABC system (periplasm)
   ATP [cytosol] + H2O [cytosol] + Glycerophosphoserine [periplasm] => ADP [cytosol] + Glycerophosphoserine [cytosol] + H+ [cytosol] + Phosphate [cytosol]
   Genes: WP_079218338.1 and WP_079218339.1 and WP_079218340.1 and WP_079218341.1

74. D-galactose transport via ABC system (periplasm), EC 3.6.3.17
   ATP [cytosol] + H2O [cytosol] + D-Galactose [periplasm] => ADP [cytosol] + D-Galactose [cytosol] + H+ [cytosol] + Phosphate [cytosol]
   Genes: WP_079216393.1 and WP_079216395.1 and WP_079216397.1 and WP_079216399.1

75. L-galactonate transport via proton symport (periplasm)
   L-Galactonate [periplasm] + H+ [periplasm] => L-Galactonate [cytosol] + H+ [cytosol]
   Genes: WP_079216846.1

76. D-galactarte transport via proton symport, reversible (periplasm)
   D-Galactarate [periplasm] + H+ [periplasm] <=> D-Galactarate [cytosol] + H+ [cytosol]
   Genes: WP_079215613.1

77. D-galactose transport in via proton symport (periplasm)
   D-Galactose [periplasm] + H+ [periplasm] => D-Galactose [cytosol] + H+ [cytosol]
   Genes: WP_079214739.1

78. D-galacturonate transport via proton symport, reversible (periplasm)
   D-Galacturonate [periplasm] + H+ [periplasm] <=> D-Galacturonate [cytosol] + H+ [cytosol]
   Genes: WP_079214320.1 or WP_079217680.1

79. D-gluconate transport via proton symport, reversible (periplasm)
   D-Gluconate [periplasm] + H+ [periplasm] <=> D-Gluconate [cytosol] + H+ [cytosol]
   Genes: WP_079216308.1

80. D-glucarate transport via proton symport, reversible (periplasm)
   D-Glucarate [periplasm] + H+ [periplasm] <=> D-Glucarate [cytosol] + H+ [cytosol]
   Genes: WP_079215613.1

81. D-glucose transport in via proton symport (periplasm)
   D-Glucose [periplasm] + H+ [periplasm] => D-Glucose [cytosol] + H+ [cytosol]
   Genes: WP_079214739.1

82. D-glucuronate transport via proton symport, reversible (periplasm)
   D-Glucuronate [periplasm] + H+ [periplasm] <=> D-Glucuronate [cytosol] + H+ [cytosol]
   Genes: WP_079214320.1 or WP_079217680.1

83. L-glutamine transport via ABC system (periplasm), EC 3.6.3.21
   ATP [cytosol] + H2O [cytosol] + L-Glutamine [periplasm] => ADP [cytosol] + L-Glutamine [cytosol] + H+ [cytosol] + Phosphate [cytosol]
   Genes: (WP_079215005.1 and WP_079217993.1) or (WP_079215006.1 and WP_079216229.1 and WP_079217486.1) or (WP_079216338.1 and WP_079216340.1 and WP_079216342.1 and WP_079217586.1 and WP_079219187.1)

84. L-glutamate transport via ABC system (periplasm), EC 3.6.3.21
   ATP [cytosol] + H2O [cytosol] + L-Glutamate [periplasm] => ADP [cytosol] + L-Glutamate [cytosol] + H+ [cytosol] + Phosphate [cytosol]
   Genes: (WP_008331909.1 and WP_079216558.1 and WP_079216560.1 and WP_079216564.1) or (WP_008331909.1 and WP_079216560.1 and WP_079218289.1 and WP_079218291.1)

85. L-glutamate transport via proton symport, reversible (periplasm)
   L-Glutamate [periplasm] + H+ [periplasm] <=> L-Glutamate [cytosol] + H+ [cytosol]
   Genes: WP_079218318.1

86. Glycine betaine transport via ABC system (periplasm)
   ATP [cytosol] + H2O [cytosol] + Glycine betaine [periplasm] => ADP [cytosol] + Glycine betaine [cytosol] + H+ [cytosol] + Phosphate [cytosol]
   Genes: (WP_079214337.1 and WP_079214338.1 and WP_079214340.1) or (WP_079214338.1 and WP_079214339.1 and WP_079214340.1)

87. Glycine betaine transport via proton symport (periplasm)
   Glycine betaine [periplasm] + H+ [periplasm] => Glycine betaine [cytosol] + H+ [cytosol]
   Genes: WP_079215068.1

88. Sn-Glycerol 2-phosphate transport via ABC system (periplasm)
   ATP [cytosol] + H2O [cytosol] + Glycerol 2-phosphate [periplasm] => ADP [cytosol] + Glycerol 2-phosphate [cytosol] + H+ [cytosol] + Phosphate [cytosol]
   Genes: WP_079218338.1 and WP_079218339.1 and WP_079218340.1 and WP_079218341.1

89. Sn-Glycerol 3-phosphate transport via ABC system (periplasm), EC 3.6.3.20
   ATP [cytosol] + H2O [cytosol] + Glycerol 3-phosphate [periplasm] => ADP [cytosol] + Glycerol 3-phosphate [cytosol] + H+ [cytosol] + Phosphate [cytosol]
   Genes: WP_079218338.1 and WP_079218339.1 and WP_079218340.1 and WP_079218341.1

90. D-glycerate transport via proton symport, reversible (periplasm)
   (R)-Glycerate [periplasm] + H+ [periplasm] <=> (R)-Glycerate [cytosol] + H+ [cytosol]
   Genes: WP_079215613.1

91. Glycolate transport via proton symport, reversible (periplasm)
   Glycolate [periplasm] + H+ [periplasm] <=> Glycolate [cytosol] + H+ [cytosol]
   Genes: WP_079216217.1

92. Glycerol transport via channel (periplasm)
   Glycerol [cytosol] <=> Glycerol [periplasm]
   Genes: none (spontaneous)

93. Glycine transport in via proton symport (periplasm)
   Glycine [periplasm] + H+ [periplasm] => Glycine [cytosol] + H+ [cytosol]
   Genes: WP_079218973.1

94. H2O transport via diffusion (periplasm)
   H2O [periplasm] <=> H2O [cytosol]
   Genes: none (spontaneous)

95. Hexanoate transport via proton symport, reversible (periplasm)
   H+ [periplasm] + Hexanoate (n-C6:0) [periplasm] <=> H+ [cytosol] + Hexanoate (n-C6:0) [cytosol]

96. L-histidine transport via ABC system (periplasm), EC 3.6.3.21
   ATP [cytosol] + H2O [cytosol] + L-Histidine [periplasm] => ADP [cytosol] + H+ [cytosol] + L-Histidine [cytosol] + Phosphate [cytosol]
   Genes: (WP_079215005.1 and WP_079217993.1) or (WP_079216338.1 and WP_079216340.1 and WP_079216342.1 and WP_079217586.1 and WP_079219187.1)

97. L-histidine reversible transport via proton symport (periplasm)
   H+ [periplasm] + L-Histidine [periplasm] <=> H+ [cytosol] + L-Histidine [cytosol]
   Genes: WP_079218973.1

98. ICITt kt
   H+ [periplasm] + Isocitrate [periplasm] <=> H+ [cytosol] + Isocitrate [cytosol]
   Genes: WP_079215070.1 or WP_079217208.1

99. L-isoleucine transport via ABC system (periplasm)
   ATP [cytosol] + H2O [cytosol] + L-Isoleucine [periplasm] => ADP [cytosol] + H+ [cytosol] + L-Isoleucine [cytosol] + Phosphate [cytosol]
   Genes: (WP_079214301.1 and WP_079214302.1 and WP_079214303.1 and WP_079214304.1 and WP_079219016.1) or (WP_079214301.1 and WP_079214302.1 and WP_079214303.1 and WP_079216173.1 and WP_079219016.1) or (WP_079214301.1 and WP_079214303.1 and WP_079214304.1 and WP_079217519.1 and WP_079219016.1) or (WP_079214302.1 and WP_079214303.1 and WP_079214304.1 and WP_079216868.1 and WP_079219016.1) or (WP_079214302.1 and WP_079214303.1 and WP_079214304.1 and WP_079218685.1 and WP_079219016.1) or (WP_079214416.1 and WP_079214417.1 and WP_079214418.1 and WP_079214518.1 and WP_079217328.1)

100. Isethionate transport via ABC system (periplasm)
   ATP [cytosol] + H2O [cytosol] + Isethionic acid [periplasm] => ADP [cytosol] + H+ [cytosol] + Isethionic acid [cytosol] + Phosphate [cytosol]
   Genes: (WP_079214227.1 and WP_079219009.1 and WP_079219010.1) or (WP_079214287.1 and WP_079214289.1 and WP_079214290.1) or (WP_079214289.1 and WP_079214290.1 and WP_079216764.1) or (WP_079215752.1 and WP_079217065.1 and WP_079217066.1)

101. KDO(2)-lipid IV A transport via ABC system (periplasm)
   ATP [cytosol] + H2O [cytosol] + KDO(2)-lipid IV(A) [cytosol] => ADP [cytosol] + H+ [cytosol] + Phosphate [cytosol] + KDO(2)-lipid IV(A) [periplasm]
   Genes: WP_079218587.1

102. Lactose transport via proton aniport (periplasm)
   Lactose [cytosol] + H+ [periplasm] => H+ [cytosol] + Lactose [periplasm]
   Genes: WP_079217465.1

103. L-leucine transport via ABC system (periplasm)
   ATP [cytosol] + H2O [cytosol] + L-Leucine [periplasm] => ADP [cytosol] + H+ [cytosol] + L-Leucine [cytosol] + Phosphate [cytosol]
   Genes: (WP_079214302.1 and WP_079214303.1 and WP_079214304.1 and WP_079219016.1) or (WP_079214301.1 and WP_079214302.1 and WP_079214303.1 and WP_079214304.1 and WP_079219016.1) or (WP_079214301.1 and WP_079214302.1 and WP_079214303.1 and WP_079216173.1 and WP_079219016.1) or (WP_079214301.1 and WP_079214303.1 and WP_079214304.1 and WP_079217519.1 and WP_079219016.1) or (WP_079214302.1 and WP_079214303.1 and WP_079214304.1 and WP_079216868.1 and WP_079219016.1) or (WP_079214302.1 and WP_079214303.1 and WP_079214304.1 and WP_079218685.1 and WP_079219016.1) or (WP_079214303.1 and WP_079214304.1 and WP_079217519.1 and WP_079218685.1 and WP_079219016.1) or (WP_079214416.1 and WP_079214417.1 and WP_079214418.1 and WP_079214518.1 and WP_079217328.1) or (WP_079216338.1 and WP_079216340.1 and WP_079216342.1 and WP_079217586.1 and WP_079219187.1)